Amino sugar and nucleotide sugar metabolism - Oenococcus sicerae
KEGG pathway osi00520
Organism: Oenococcus sicerae (Prokaryotes > Bacteria > Bacilli > Oenococcus)
Projected from a reference pathway through KEGG orthologs, so not all of it need apply to this organism.
Only part of this genome's gene assignments is listed here.
Class: Metabolism > Glycan biosynthesis and metabolism

UDP-Glc biosynthesis, Glc => UDP-Glc (module M00549, complete in this genome)
1) alpha-D-Glucose => alpha-D-Glucose 6-phosphate. ATP + alpha-D-Glucose <=> ADP + alpha-D-Glucose 6-phosphate (R01786, EC 2.7.1.2). Catalysed by glucokinase: DLJ48_07280.
2) alpha-D-Glucose 6-phosphate <=> D-Glucose 1-phosphate. D-Glucose 1-phosphate <=> alpha-D-Glucose 6-phosphate (R00959, EC 5.4.2.2). Catalysed by phosphoglucomutase: DLJ48_04730.
3) D-Glucose 1-phosphate <=> UDP-glucose. UTP + D-Glucose 1-phosphate <=> Diphosphate + UDP-glucose (R00289, EC 2.7.7.9). Catalysed by UTP--glucose-1-phosphate uridylyltransferase: galU (DLJ48_05450).

UDP-Gal biosynthesis, Gal => UDP-Gal (module M00554, complete in this genome)
1) alpha-D-Galactose => alpha-D-Galactose 1-phosphate. ATP + alpha-D-Galactose <=> ADP + alpha-D-Galactose 1-phosphate (R01092, EC 2.7.1.6). Catalysed by galactokinase: DLJ48_04560.
2) alpha-D-Galactose 1-phosphate <=> UDP-alpha-D-galactose. UDP-glucose + alpha-D-Galactose 1-phosphate <=> D-Glucose 1-phosphate + UDP-alpha-D-galactose (R00955, EC 2.7.7.12). Catalysed by UDPglucose--hexose-1-phosphate uridylyltransferase: DLJ48_04555.

UDP-Galf biosynthesis, UDP-Glc => UDP-Galf (module M01004, complete in this genome)
1) UDP-glucose <=> UDP-alpha-D-galactose (R00291, EC 5.1.3.2). Catalysed by UDP-glucose 4-epimerase: galE (DLJ48_01190).
2) UDP-alpha-D-galactose <=> UDP-alpha-D-galactofuranose (R00505, EC 5.4.99.9). Catalysed by UDP-galactopyranose mutase: glf (DLJ48_03115).

Further reactions
* D-Fructose 6-phosphate => D-Glucosamine 6-phosphate. L-Glutamine + D-Fructose 6-phosphate <=> L-Glutamate + D-Glucosamine 6-phosphate (R00768, EC 2.6.1.16). Catalysed by glutamine---fructose-6-phosphate transaminase (isomerizing): glmS (DLJ48_05815).
* UDP-N-acetyl-3-(1-carboxyvinyl)-D-glucosamine => UDP-N-acetylmuramate. UDP-N-acetylmuramate + NAD+ <=> UDP-N-acetyl-3-(1-carboxyvinyl)-D-glucosamine + NADH + H+ (R03191, EC 1.3.1.98). Catalysed by UDP-N-acetylmuramate dehydrogenase: murB (DLJ48_02650).
* UDP-N-acetyl-3-(1-carboxyvinyl)-D-glucosamine => UDP-N-acetylmuramate. UDP-N-acetylmuramate + NADP+ <=> UDP-N-acetyl-3-(1-carboxyvinyl)-D-glucosamine + NADPH + H+ (R03192, EC 1.3.1.98). Catalysed by UDP-N-acetylmuramate dehydrogenase: murB.
* UDP-glucose => UDP-glucuronate. UDP-glucose + H2O + 2 NAD+ <=> UDP-glucuronate + 2 NADH + 2 H+ (R00286, EC 1.1.1.22). Catalysed by UDPglucose 6-dehydrogenase: DLJ48_03065.
* D-Fructose 6-phosphate <=> D-Mannose 6-phosphate. D-Mannose 6-phosphate <=> D-Fructose 6-phosphate (R00772, EC 5.3.1.8). Catalysed by mannose-6-phosphate isomerase: manA (DLJ48_04395).
* D-Glucosamine 6-phosphate => D-Fructose 6-phosphate. D-Glucosamine 6-phosphate + H2O <=> D-Fructose 6-phosphate + Ammonia (R00765, EC 3.5.99.6). Catalysed by glucosamine-6-phosphate deaminase: nagB (DLJ48_05865).
* N-Acetyl-D-glucosamine => N-Acetyl-D-glucosamine 6-phosphate. Protein N(pi)-phospho-L-histidine + N-Acetyl-D-glucosamine <=> Protein histidine + N-Acetyl-D-glucosamine 6-phosphate (R05199, EC 2.7.1.193). Catalysed by sugar PTS system EIIA component: DLJ48_01770, DLJ48_03795.
* N-Acetylmuramate => N-Acetylmuramic acid 6-phosphate. N-Acetylmuramate + Protein N(pi)-phospho-L-histidine <=> N-Acetylmuramic acid 6-phosphate + Protein histidine (R08559, EC 2.7.1.192). Catalysed by sugar PTS system EIIA component: DLJ48_01770, DLJ48_03795.
* alpha-D-Glucose 6-phosphate <=> beta-D-Fructose 6-phosphate (R02740, EC 5.3.1.9). Catalysed by glucose-6-phosphate isomerase: DLJ48_05820.
* alpha-D-Glucose 6-phosphate <=> D-Fructose 6-phosphate (R13199, EC 5.3.1.9). Catalysed by glucose-6-phosphate isomerase: DLJ48_05820.
* D-Glucose 1-phosphate => dTDP-glucose. dTTP + D-Glucose 1-phosphate <=> Diphosphate + dTDP-glucose (R02328, EC 2.7.7.24). Catalysed by glucose-1-phosphate thymidylyltransferase: rfbA (DLJ48_01440).
* UDP-L-arabinose <=> UDP-L-arabinofuranose (R09009, EC 5.4.99.9). Catalysed by UDP-galactopyranose mutase: glf.
* D-Mannose => D-Mannose 6-phosphate. Protein N(pi)-phospho-L-histidine + D-Mannose <=> Protein histidine + D-Mannose 6-phosphate (R02630, EC 2.7.1.191). Catalysed by mannose PTS system EIIAB component: manX (DLJ48_05090).
* D-Fructose => D-Fructose 6-phosphate. ATP + D-Fructose <=> ADP + D-Fructose 6-phosphate (R00760, EC 2.7.1.4). Catalysed by fructokinase: DLJ48_02870, DLJ48_08375.
* D-Glucose => alpha-D-Glucose 6-phosphate. Protein N(pi)-phospho-L-histidine + D-Glucose <=> Protein histidine + alpha-D-Glucose 6-phosphate (R02738, EC 2.7.1.199). Catalysed by sugar PTS system EIIA component: DLJ48_01770, DLJ48_03795.
* N-Acetyl-D-galactosamine => N-Acetyl-D-galactosamine 6-phosphate. N-Acetyl-D-galactosamine + Protein N(pi)-phospho-L-histidine <=> N-Acetyl-D-galactosamine 6-phosphate + Protein histidine (R08366, EC 2.7.1.-). Catalysed by N-acetylgalactosamine PTS system EIIA component: DLJ48_04370.
* D-Galactosamine => D-Galactosamine 6-phosphate. D-Galactosamine + Protein N(pi)-phospho-L-histidine <=> D-Galactosamine 6-phosphate + Protein histidine (R08367, EC 2.7.1.-). Catalysed by N-acetylgalactosamine PTS system EIIA component: DLJ48_04370.

Modules complete in this genome
* UDP-Glc biosynthesis, Glc => UDP-Glc (M00549)
* UDP-Gal biosynthesis, Gal => UDP-Gal (M00554)
* UDP-Galf biosynthesis, UDP-Glc => UDP-Galf (M01004)
